# Naphthalene degradation - Phaeobacter piscinae
KEGG pathway ppic00626
Organism: Phaeobacter piscinae (Prokaryotes > Bacteria > Alphaproteobacteria > Phaeobacter)
Projected from a reference pathway through KEGG orthologs, so not all of it need apply to this organism.
Class: Metabolism > Xenobiotics biodegradation and metabolism

Reactions
  1-Hydroxymethylnaphthalene => 1-Naphthaldehyde. 1-Hydroxymethylnaphthalene + NAD+ <=> 1-Naphthaldehyde + NADH + H+ (R06917, EC 1.1.1.1). Catalysed by S-(hydroxymethyl)glutathione dehydrogenase / alcohol dehydrogenase: frmA_1 (PhaeoP14_00170), frmA_2 (PhaeoP14_03706), frmA_3 (PhaeoP14_03721).
  (2-Naphthyl)methanol => 2-Naphthaldehyde. (2-Naphthyl)methanol + NAD+ <=> 2-Naphthaldehyde + NADH + H+ (R06927, EC 1.1.1.1). Catalysed by S-(hydroxymethyl)glutathione dehydrogenase / alcohol dehydrogenase: frmA_1, frmA_2, frmA_3.
